Metabolic network rhea_CENSY of Cenarchaeum symbiosum (strain A): one group of reactions.

- S-methyl-5'-thioadenosine phosphorylase: S-methyl-5'-thioadenosine + phosphate <=> 5-(methylsulfanyl)-alpha-D-ribose 1-phosphate + adenine [generic compartment 1]. Genes: CENSYa_0791
- orotate phosphoribosyltransferase: orotidine 5'-phosphate + diphosphate <=> 5-phospho-alpha-D-ribose 1-diphosphate + orotate [generic compartment 1]. Genes: CENSYa_1686
- adenine phosphoribosyltransferase: diphosphate + AMP <=> 5-phospho-alpha-D-ribose 1-diphosphate + adenine [generic compartment 1]. Genes: CENSYa_0792
- anthranilate phosphoribosyltransferase: diphosphate + N-(5-phospho-beta-D-ribosyl)anthranilate <=> 5-phospho-alpha-D-ribose 1-diphosphate + anthranilate [generic compartment 1]. Genes: CENSYa_1278

Group: Transferases: glycosyltransferases (EC 2.4)
